MapMan bin: Photosynthesis > photophosphorylation > photosystem I > assembly and maintenance > assembly factor (PPD1)
Species: Ananas comosus
Database: MapMan bin assignment (PLAZA 5.0)
Identifier: 1.1.4.3.2
Parent bin: Photosynthesis > photophosphorylation > photosystem I > assembly and maintenance

Genes assigned to this bin (1):
- LOC109719099 (psbP domain-containing protein 1, chloroplastic)
